Inorganic Ion Transport and Metabolism in Echinicola pacifica DSM 19836
Subsystem of EMBL GEMs Echinicola pacifica DSM 19836, a genome-scale metabolic model of Echinicola pacifica DSM 19836. It holds 24 reactions and 14 genes.
The model file names no subsystems; reactions are grouped by the subsystem or pathway that their identifiers have in BiGG, VMH, KEGG or MetaCyc, so a group may be only a fragment of its pathway.

- Arsenate + 2 Reduced glutathione → Arsenite + Oxidized glutathione + H2O in the cytosol. Arsenate reductase (EC 1.20.4.1), encoded by WP_018473310.1.
- Calcium [cytosol] + Sodium [periplasm] ⇌ Sodium [cytosol] + Calcium [periplasm]. Calcium / sodium antiporter (1:1), encoded by WP_018471906.1.
- H+ [cytosol] + 2 Chloride [periplasm] → 2 Chloride [cytosol] + H+ [periplasm]. Chloride transport out via proton antiport (2:1) (periplasm), encoded by WP_018472402.1.
- Co2+ [cytosol] + H+ [periplasm] → H+ [cytosol] + Co2+ [periplasm]. Cobalt (Co+2) transport out via proton antiport (periplasm), encoded by WP_018474851.1.
- 4 Cu+ + 4 H+ + O2 → 4 Cu2+ + 2 H2O in the periplasm. Cuprous Oxidase (Cu+1) (EC 1.16.3), encoded by WP_018474091.1.
- Cu2+ [periplasm] → Cu2+ [cytosol]. Copper transport in via permease (no H+), no gene assigned.
- ATP [cytosol] + H2O [cytosol] + Fe2+ [periplasm] → ADP [cytosol] + Fe2+ [cytosol] + H+ [cytosol] + Phosphate [cytosol]. Iron (II) transport via ABC system (periplasm), encoded by WP_018472423.1 or WP_026235537.1.
- ATP [cytosol] + H2O [cytosol] + Fe-enterobactin [periplasm] → ADP [cytosol] + Fe-enterobactin [cytosol] + H+ [cytosol] + Phosphate [cytosol]. Fe-enterobactin transport via ABC system (periplasm) (EC 3.6.3.34), no gene assigned.
- FADH2 + 2 Fe-enterobactin → 2 Enterochelin + FAD + 2 Fe2+ + 2 H+ in the cytosol. Fe-enterobactin reduction (Fe(III)-unloading), no gene assigned.
- Enterochelin [periplasm] + H+ [periplasm] → H+ [cytosol] + Enterochelin [extracellular space]. Enterochelin transport (secretion periplasm), encoded by WP_018474753.1.
- 4 Fe2+ + 4 H+ + O2 → 4 Fe3+ + 2 H2O in the periplasm. Ferroxidase (EC 1.16.3.1), encoded by WP_018474091.1.
- ATP [cytosol] + H2O [cytosol] + Magnesium [periplasm] → ADP [cytosol] + H+ [cytosol] + Magnesium [cytosol] + Phosphate [cytosol]. Magnesium (Mg+2) ABC transporter (ubtake, periplasm) (EC 3.6.3.2), encoded by WP_018475681.1.
- Mn2+ [cytosol] + H+ [periplasm] → H+ [cytosol] + Mn2+ [periplasm]. Manganese (Mn+2) transport out via proton antiport (periplasm), encoded by WP_018474851.1.
- Ammonium [periplasm] ⇌ Ammonium [cytosol]. Ammonia reversible transport (periplasm), encoded by WP_018475868.1 (can also be spontaneous).
- Nickel [cytosol] + H+ [periplasm] → H+ [cytosol] + Nickel [periplasm]. Nickle (Ni+2) transport out via proton antiport (periplasm), encoded by WP_018474851.1.
- H+ [periplasm] + Nitrite [periplasm] ⇌ H+ [cytosol] + Nitrite [cytosol]. Nitrite transport in via proton symport, reversible (periplasm), encoded by WP_018475933.1.
- O2 [periplasm] ⇌ O2 [cytosol]. O2 transport via diffusion (periplasm), spontaneous (no gene).
- H+ [periplasm] + Phosphate [periplasm] ⇌ H+ [cytosol] + Phosphate [cytosol]. Phosphate reversible transport via symport (periplasm), no gene assigned.
- H+ [periplasm] + Sulfate [periplasm] → H+ [cytosol] + Sulfate [cytosol]. Sulfate transport in via proton symport (periplasm to cytoplasm), no gene assigned.
- Zinc [cytosol] + H+ [periplasm] → H+ [cytosol] + Zinc [periplasm]. Zinc (Zn+2) transport out via proton antiport (periplasm), encoded by WP_018474851.1.
- Cadmium [cytosol] + H+ [periplasm] → H+ [cytosol] + Cadmium [periplasm]. Cadmium (Cd+2) transport out via proton antiport (periplasm), encoded by WP_018474851.1.
- Cadmium [periplasm] → Cadmium [cytosol]. Cadmium (+2) transport in via permease (no H+), no gene assigned.
- H+ [periplasm] + Potassium [periplasm] → H+ [cytosol] + Potassium [cytosol]. Potassium transport in via proton symport (periplasm), encoded by WP_018474346.1 or (WP_018474345.1 and WP_018474346.1).
- Potassium [cytosol] + H+ [periplasm] → H+ [cytosol] + Potassium [periplasm]. Potassium transport out via proton antiport (periplasm), encoded by WP_018474495.1.